Alpha-ribazole biosynthesis in Brevibacillus centrosporus

Class: Nucleoside biosynthesis. Proteins placed by automatic annotation (unreviewed entries).

Sub-pathway: alpha-ribazole from 5,6-dimethylbenzimidazole
Step 1 of 2: nicotinate-nucleotide--dimethylbenzimidazole phosphoribosyltransferase (EC 2.4.2.21). Genes: cobT (SAMN05518846_101346, A0A1I3LK48)
  5,6-dimethylbenzimidazole + nicotinate beta-D-ribonucleotide = alpha-ribazole 5'-phosphate + nicotinate + H(+) [RHEA:11196]
